Oxidative phosphorylation in Kineococcus radiotolerans SRS30216 = ATCC BAA-149

Class: Energy metabolism. Proteins placed by automatic annotation (unreviewed entries).

Member: cytochrome-c oxidase (EC 7.1.1.9). Genes: Krad_3258 (A6WD33)
  4 Fe(II)-[cytochrome c] + O2 + 8 H(+)(in) = 4 Fe(III)-[cytochrome c] + 2 H2O + 4 H(+)(out) [RHEA:11436]
